Organism: Acinetobacter qingfengensis. Proteins placed by automatic annotation (unreviewed entries).

Member: thymidylate synthase (EC 2.1.1.45). Genes: thyA (BJI46_09370, A0A1E7RE44)
  dUMP + (6R)-5,10-methylene-5,6,7,8-tetrahydrofolate = 7,8-dihydrofolate + dTMP [RHEA:12104]

Pathway: dTTP biosynthesis (pyrimidine metabolism) in Acinetobacter qingfengensis.
